Glyoxylate and dicarboxylate metabolism in unclassified Holdemanella (metagenomic species pangenome msp_1240)
Subsystem of Gut microbiome atlas model msp_1240, a genome-scale metabolic model of unclassified Holdemanella (metagenomic species pangenome msp_1240). It holds 5 reactions.
The model file names no subsystems; reactions are grouped by the subsystem or pathway that their identifiers have in BiGG, VMH, KEGG or MetaCyc, so a group may be only a fragment of its pathway.

reaction | equation | compartment | EC | gene rule | PMID
rxn00371: Formate:NAD+ oxidoreductase | NAD + Formate → NADH + CO2 | cytosol | 1.2.1.2 | - | -
rxn00980: 2-Phosphoglycolate phosphohydrolase | H2O + 2-Phosphoglycolate → Phosphate + H+ + Glycolate | cytosol | 3.1.3.18 | - | -
rxn00333: (S)-2-Hydroxy-acid:oxygen 2-oxidoreductase | O2 + Glycolate → H2O2 + Glyoxalate | cytosol | 1.1.3.15 | - | -
rxn01305: Glycol:NAD+ oxidoreductase | NAD + 1,2-Ethanediol ⇌ NADH + H+ + Glycolaldehyde | cytosol | 1.1.1.77 | - | -
rxn12822: L-Glutamate:ferredoxin oxidoreductase (transaminating) | 2-Oxoglutarate + L-Glutamine + 2 H+ + 2 Reducedferredoxin → 2 L-Glutamate + 2 Oxidizedferredoxin | cytosol | 1.4.7.1 | - | -